Heme O biosynthesis in Shewanella benthica KT99

Class: Porphyrin-containing compound metabolism. Proteins placed by automatic annotation (unreviewed entries).

Sub-pathway: heme O from protoheme
Step 1 of 1: heme o synthase (EC 2.5.1.141). Genes: cyoE (KT99_02752, A9CY33)
  heme b + (2E,6E)-farnesyl diphosphate + H2O = Fe(II)-heme o + diphosphate [RHEA:28070]
